Organism: Pandoraea aquatica. Proteins placed by automatic annotation (unreviewed entries).

Sub-pathway: protein N(6)-(lipoyl)lysine from octanoyl-[acyl-carrier-protein]
Step 1 of 2: lipoyl(octanoyl) transferase (EC 2.3.1.181). Genes: lipB (PAQ31011_01641, A0A5E4TX10)
  octanoyl-[ACP] + L-lysyl-[protein] = N(6)-octanoyl-L-lysyl-[protein] + holo-[ACP] + H(+) [RHEA:17665]
Step 2 of 2: lipoyl synthase (EC 2.8.1.8). Genes: lipA (PAQ31011_01642, A0A5E4TTT2)
  [[Fe-S] cluster scaffold protein carrying a second [4Fe-4S](2+) cluster] + N(6)-octanoyl-L-lysyl-[protein] + 2 oxidized [2Fe-2S]-[ferredoxin] + 2 S-adenosyl-L-methionine + 4 H(+) = [[Fe-S] cluster scaffold protein] + N(6)-[(R)-dihydrolipoyl]-L-lysyl-[protein] + 4 Fe(3+) + 2 hydrogen sulfide + 2 5'-deoxyadenosine + 2 L-methionine + 2 reduced [2Fe-2S]-[ferredoxin] [RHEA:16585]

Pathway: protein lipoylation via endogenous pathway (protein modification) in Pandoraea aquatica.
